SHC1 events in ERBB4 signaling

Organism: Danio rerio
Source: Reactome R-DRE-1250347

Inferred computationally, by protein orthology, from the curated human pathway; names of forms and residue numbers follow that pathway's proteins.

Part of: Signaling by ERBB4

Steps:

Step 1. RAS guanyl-nucleotide exchange mediated by SOS1 in complex with GRB2 and p-Y349,350-SHC1:p-ERBB4
Inputs: p21 RAS:GDP [plasma membrane] + GTP [cytosol]
Outputs: GDP [cytosol] + p21 RAS:GTP [plasma membrane]
Catalyst: GRB2:SOS1:p-Y349,350-SHC1:p-ERBB4 [plasma membrane], guanyl-nucleotide exchange factor activity
Where:
  p21 RAS:GDP = complex of mature p21 RAS, GDP
  mature p21 RAS = any of S-Farn-Me-PalmS KRAS4A, S-Farn-Me PalmS NRAS (nras), S-Farn-Me-2xPalmS HRAS (hrasb)
  S-Farn-Me-PalmS KRAS4A: with S-farnesyl-L-cysteine methyl ester at 186, S-palmitoyl-L-cysteine at 180
  S-Farn-Me PalmS NRAS (nras): with S-farnesyl-L-cysteine methyl ester at 186, S-palmitoyl-L-cysteine at 181
  S-Farn-Me-2xPalmS HRAS (hrasb): with S-farnesyl-L-cysteine methyl ester at 186, S-palmitoyl-L-cysteine at 181, S-palmitoyl-L-cysteine at 184
  p21 RAS:GTP = complex of mature p21 RAS, GTP
  GRB2:SOS1:p-Y349,350-SHC1:p-ERBB4 = complex of p-Y349,350-SHC1:p-ERBB4, GRB2-1:SOS1
  p-Y349,350-SHC1:p-ERBB4 = complex of p-ERBB4 homodimers, Ghost homologue of p-Y349,Y350-SHC1
  p-ERBB4 homodimers = any of p-ERBB4jmAcyt2 homodimer, p-ERBB4cyt1 homodimers
  p-ERBB4jmAcyt2 homodimer = complex of 2 NRGs/EGF-like ligands:p-ERBB4cyt2
  NRGs/EGF-like ligands:p-ERBB4cyt2 = complex of NRGs/EGF-like ligands, p-Y1172,Y1226-ERBB4 JM-A CYT-2 isoform (erbb4a)
  NRGs/EGF-like ligands = any of EGF-like growth factors, NRG1/2/3/4
  EGF-like growth factors = any of BTC(32-111), hbegfa(63-148)
  NRG1/2/3/4 = any of NRG1, nrg2b, NRG3
  p-Y1172,Y1226-ERBB4 JM-A CYT-2 isoform (erbb4a): with O4'-phospho-L-tyrosine at 1172, O4'-phospho-L-tyrosine at 1226
  p-ERBB4cyt1 homodimers = any of p-ERBB4jmAcyt1, p-ERBB4jmBcyt1
  p-ERBB4jmAcyt1 = complex of 2 NRGs/EGF-like ligands:P-ERBB4jmAcyt1
  NRGs/EGF-like ligands:P-ERBB4jmAcyt1 = complex of NRGs/EGF-like ligands, p-Y1056,Y1188,Y1242-ERBB4 JM-A CYT-1 isoform (erbb4a)
  p-Y1056,Y1188,Y1242-ERBB4 JM-A CYT-1 isoform (erbb4a): with O4'-phospho-L-tyrosine at 1056, O4'-phospho-L-tyrosine at 1188, O4'-phospho-L-tyrosine at 1242
  p-ERBB4jmBcyt1 = complex of 2 NRGs/EGF-like ligands:P-ERBB4jmBcyt1
  NRGs/EGF-like ligands:P-ERBB4jmBcyt1 = complex of p-Y1046,Y1178,Y1232-ERBB4 JM-B CYT-1 isoform (erbb4a), NRGs/EGF-like ligands
  p-Y1046,Y1178,Y1232-ERBB4 JM-B CYT-1 isoform (erbb4a): with O4'-phospho-L-tyrosine at 1046, O4'-phospho-L-tyrosine at 1178, O4'-phospho-L-tyrosine at 1232
  GRB2-1:SOS1 = complex of Homologues of GRB2-1, SOS1
  Homologues of GRB2-1 = any of grb2a, grb2b
Evidence (PubMed): 10722704
Leads on, in another pathway, to: RAS GEFs promote RAS nucleotide exchange (in RAF/MAP kinase cascade)

Members (12): A0A0R4INZ6, E7FCS5, erbb4a, grb2a, grb2b, hbegfa, hrasb, kras, nras, nrg1, nrg2b, sos1